Organism: Paenibacillus albus. Proteins placed by automatic annotation (unreviewed entries).

Sub-pathway: (4-hydroxyphenyl)pyruvate from prephenate (NAD(+) route)
Step 1 of 1: prephenate dehydrogenase (EC 1.3.1.12). Genes: EJC50_14495 (A0A3Q8X530)
  prephenate + NAD(+) = 3-(4-hydroxyphenyl)pyruvate + CO2 + NADH [RHEA:13869]

Pathway: L-tyrosine biosynthesis (amino-acid biosynthesis) in Paenibacillus albus.
